L-isoleucine biosynthesis in Deinococcus indicus

Class: Amino-acid biosynthesis. Proteins placed by automatic annotation (unreviewed entries).

Sub-pathway: 2-oxobutanoate from L-threonine
Step 1 of 1: threonine ammonia-lyase (EC 4.3.1.19). Genes: ilvA (CBQ26_11325, A0A246BKS9)
  L-threonine = 2-oxobutanoate + NH4(+) [RHEA:22108]

Sub-pathway: L-isoleucine from 2-oxobutanoate
Step 1 of 4: acetolactate synthase (EC 2.2.1.6). Genes: CBQ26_04520 (A0A246BPE3), CBQ26_04515 (A0A246BQV6)
  2 pyruvate + H(+) = (2S)-2-acetolactate + CO2 [RHEA:25249]
Step 2 of 4: ketol-acid reductoisomerase (NADP(+)) (EC 1.1.1.86); ketol-acid reductoisomerase [NAD(P)(+)] (EC 1.1.1.383). Genes: ilvC (CBQ26_04525, A0A246BPE1)
  (2R)-2,3-dihydroxy-3-methylbutanoate + NADP(+) = (2S)-2-acetolactate + NADPH + H(+) [RHEA:22068]
  (2R,3R)-2,3-dihydroxy-3-methylpentanoate + NADP(+) = (S)-2-ethyl-2-hydroxy-3-oxobutanoate + NADPH + H(+) [RHEA:13493]
Step 3 of 4: dihydroxy-acid dehydratase (EC 4.2.1.9). Genes: ilvD (CBQ26_05385, A0A246BPV2)
  (2R)-2,3-dihydroxy-3-methylbutanoate = 3-methyl-2-oxobutanoate + H2O [RHEA:24809]
  (2R,3R)-2,3-dihydroxy-3-methylpentanoate = (S)-3-methyl-2-oxopentanoate + H2O [RHEA:27694]
Step 4 of 4: branched-chain-amino-acid transaminase (EC 2.6.1.42). Genes: CBQ26_18375 (A0A246BFM3)
  L-valine + 2-oxoglutarate = 3-methyl-2-oxobutanoate + L-glutamate [RHEA:24813]
  L-leucine + 2-oxoglutarate = 4-methyl-2-oxopentanoate + L-glutamate [RHEA:18321]
  L-isoleucine + 2-oxoglutarate = (S)-3-methyl-2-oxopentanoate + L-glutamate [RHEA:24801]
